Organism: Candidatus Mcinerneyibacterium aminivorans. Proteins placed by automatic annotation (unreviewed entries).

Member: glucose-6-phosphate isomerase (EC 5.3.1.9). Genes: pgi (FXF47_06730, A0A5D0MAS6)
  alpha-D-glucose 6-phosphate = beta-D-fructose 6-phosphate [RHEA:11816]
Member: triose-phosphate isomerase (EC 5.3.1.1). Genes: tpiA (FXF47_02860, A0A5D0MJD2)
  D-glyceraldehyde 3-phosphate = dihydroxyacetone phosphate [RHEA:18585]
Member: phosphoenolpyruvate carboxykinase (ATP) (EC 4.1.1.49). Genes: pckA (FXF47_04165, A0A5D0MJ25)
  oxaloacetate + ATP = phosphoenolpyruvate + ADP + CO2 [RHEA:18617]

Pathway: gluconeogenesis (carbohydrate biosynthesis) in Candidatus Mcinerneyibacterium aminivorans.
